A KEGG organism pathway
Organism: Shewanella chilikensis (Prokaryotes > Bacteria > other Gammaproteobacteria > Shewanella)
The steps and any description are KEGG's general ones. This genome's genes are matched to them by orthology.

Reactions
Gangliotriaosylceramide-II3 sulfate => Lactosylceramide sulfate. Gangliotriaosylceramide-II3 sulfate + H2O <=> Lactosylceramide sulfate + N-Acetyl-D-galactosamine (R12963, EC 3.2.1.52). Catalysed by hexosaminidase: GII14_06315.
Globoside => alpha-D-Galactosyl-(1->4)-beta-D-galactosyl-(1->4)-beta-D-glucosyl-(1<->1)-ceramide. alpha-D-Galactosyl-(1->4)-beta-D-galactosyl-(1->4)-beta-D-glucosyl-(1<->1)-ceramide + N-Acetyl-D-galactosamine <=> Globoside + H2O (R04184, EC 3.2.1.52). Catalysed by hexosaminidase: GII14_06315.
N-Acetyl-D-galactosaminyl-(N-acetylneuraminyl)-D-galactosyl-D-glucosylceramide => GM3. N-Acetyl-D-galactosaminyl-(N-acetylneuraminyl)-D-galactosyl-D-glucosylceramide + H2O <=> GM3 + N-Acetyl-D-galactosamine (R04586, EC 3.2.1.52). Catalysed by hexosaminidase: GII14_06315.
GA2 => Lactosylceramide. GA2 + H2O <=> Lactosylceramide + N-Acetyl-D-galactosamine (R03492, EC 3.2.1.52). Catalysed by hexosaminidase: GII14_06315.

Name of this pathway: Sphingolipid metabolism - Shewanella chilikensis
KEGG pathway schk00600
Class: Metabolism > Lipid metabolism
